Organism: Mycolicibacterium vanbaalenii PYR-1. Proteins placed by automatic annotation (unreviewed entries).

Sub-pathway: chorismate from D-erythrose 4-phosphate and phosphoenolpyruvate
Step 1 of 7: 3-deoxy-7-phosphoheptulonate synthase (EC 2.5.1.54). Genes: Mvan_1501 (A1T583), Mvan_3540 (A1TAY5)
  D-erythrose 4-phosphate + phosphoenolpyruvate + H2O = 7-phospho-2-dehydro-3-deoxy-D-arabino-heptonate + phosphate [RHEA:14717]
Step 3 of 7: 3-dehydroquinate dehydratase (EC 4.2.1.10). Genes: aroQ (Mvan_1784, A1T606)
  3-dehydroquinate = 3-dehydroshikimate + H2O [RHEA:21096]
Step 5 of 7: shikimate kinase (EC 2.7.1.71). Genes: aroK (Mvan_2646, A1T8F4)
  shikimate + ATP = 3-phosphoshikimate + ADP + H(+) [RHEA:13121]

Pathway: chorismate biosynthesis (metabolic intermediate biosynthesis) in Mycolicibacterium vanbaalenii PYR-1.
